EMBL GEMs Herbaspirillum hiltneri N3: Transport, extracellular
Organism: Herbaspirillum hiltneri N3
23 reactions and 13 genes.
The model file names no subsystems; reactions are grouped by the subsystem or pathway that their identifiers have in BiGG, VMH, KEGG or MetaCyc, so a group may be only a fragment of its pathway.

- Acetaldehyde [extracellular space] <=> Acetaldehyde [cytosol]. Acetaldehyde reversible transport, spontaneous (no gene).
- N-Acetylneuraminate [extracellular space] + H+ [extracellular space] => N-Acetylneuraminate [cytosol] + H+ [cytosol]. N-acetylneuraminate proton symport, encoded by WP_053196236.1.
- 2-Oxoglutarate [extracellular space] + H+ [extracellular space] <=> 2-Oxoglutarate [cytosol] + H+ [cytosol]. 2 oxoglutarate reversible transport via symport, encoded by WP_083458012.1.
- L-Aspartate [extracellular space] + 2 H+ [extracellular space] => L-Aspartate [cytosol] + 2 H+ [cytosol]. Aspartate transport via proton symport (2 H), encoded by WP_053197733.1.
- Benzoate [extracellular space] <=> Benzoate [cytosol]. Benzoate transport (diffusion), spontaneous (no gene).
- CO2 [extracellular space] <=> CO2 [cytosol]. CO2 transporter via diffusion, spontaneous (no gene).
- H+ [extracellular space] + D-Lactate [extracellular space] <=> H+ [cytosol] + D-Lactate [cytosol]. D lactate transport via proton symport, encoded by WP_053200502.1.
- Fumarate [extracellular space] + 2 H+ [extracellular space] => Fumarate [cytosol] + 2 H+ [cytosol]. Fumarate transport via proton symport (2 H), encoded by WP_053197733.1.
- Glycolate [extracellular space] + H+ [extracellular space] <=> Glycolate [cytosol] + H+ [cytosol]. Glycolate transport via proton symport, reversible, encoded by WP_053200502.1.
- H2O [extracellular space] <=> H2O [cytosol]. H2O transport via diffusion, spontaneous (no gene).
- Hydrogen sulfide [extracellular space] <=> Hydrogen sulfide [cytosol]. H2St, spontaneous (no gene).
- H+ [extracellular space] + Potassium [extracellular space] => H+ [cytosol] + Potassium [cytosol]. Potassium reversible transport  via proton symport, encoded by WP_053200611.1.
- H+ [extracellular space] + L-Lactate [extracellular space] <=> H+ [cytosol] + L-Lactate [cytosol]. L lactate reversible transport via proton symport, encoded by WP_053200502.1.
- 2 H+ [extracellular space] + L-Malate [extracellular space] => 2 H+ [cytosol] + L-Malate [cytosol]. Malate transport via proton symport (2 H), encoded by WP_053197733.1.
- Sodium [cytosol] + H+ [extracellular space] => H+ [cytosol] + Sodium [extracellular space]. Sodium proton antiporter  HNA is 11, encoded by WP_053196573.1.
- Ammonium [extracellular space] <=> Ammonium [cytosol]. Ammonia reversible transport, encoded by WP_053200865.1 (can also be spontaneous).
- NMN [extracellular space] => NMN [cytosol]. NMN permease, encoded by WP_053201497.1.
- O2 [extracellular space] <=> O2 [cytosol]. O2 transport  diffusion, spontaneous (no gene).
- H+ [extracellular space] + Phosphate [extracellular space] <=> H+ [cytosol] + Phosphate [cytosol]. Phosphate reversible transport via symport, encoded by WP_053197229.1.
- Sodium [extracellular space] + (R)-Pantothenate [extracellular space] <=> Sodium [cytosol] + (R)-Pantothenate [cytosol]. Pantothenate sodium symporter, encoded by WP_053199319.1.
- H+ [extracellular space] + L-Proline [extracellular space] <=> H+ [cytosol] + L-Proline [cytosol]. L proline reversible transport via proton symport, encoded by WP_053195057.1 or WP_053197725.1.
- Spermidine [cytosol] + H+ [extracellular space] => H+ [cytosol] + Spermidine [extracellular space]. Spermidine transport out via proton antiport, encoded by WP_053201134.1.
- 2 H+ [extracellular space] + Succinate [extracellular space] => 2 H+ [cytosol] + Succinate [cytosol]. Succinate transport via proton symport (2 H), encoded by WP_053197733.1.